Organism: Rattus norvegicus (translated from human by orthology)
Modification: phosphorylation

Substrates and sites (the sources may list a subunit or partner of the modifying enzyme):
Amph: Ser272 [HPRD, PhosphoSite, phosphoELM]; Ser276 [HPRD, PhosphoSite, phosphoELM]; Ser285 [HPRD, PhosphoSite, phosphoELM]
Csnk2a1: Thr344 [HPRD, PhosphoSite, phosphoELM]; Thr360 [HPRD, PhosphoSite, phosphoELM]; Ser362 [HPRD, PhosphoSite, phosphoELM]; Ser370 [HPRD, PhosphoSite, phosphoELM]
Csnk2b: Ser209 [HPRD, PhosphoSite, phosphoELM]
Kif11: Thr926 [HPRD, PhosphoSite, phosphoELM]
Lmna: Thr19 [HPRD, PhosphoSite, phosphoELM]; Ser22 [HPRD, PhosphoSite, phosphoELM]
Lmnb1: Ser393 [HPRD, PhosphoSite, phosphoELM]
Map2k1: Thr286 [HPRD, PhosphoSite, phosphoELM]
Nes: Thr316 [HPRD, PhosphoSite, phosphoELM]
Notch1: Ser2513 [PhosphoSite, SIGNOR; PMID 25344755]; Ser2518 [PhosphoSite, SIGNOR; PMID 25344755]
Pak1: Ser174 [HPRD, PhosphoSite, SIGNOR; PMID 19520772]; Thr211 [HPRD, PhosphoSite, phosphoELM]
Ppp1r1b: Thr75 [HPRD, PhosphoSite, phosphoELM]
Psen1: Thr355 [HPRD, PhosphoSite, phosphoELM]
Rb1: Ser242 [HPRD, PhosphoSite, phosphoELM]; Thr245 [HPRD, PhosphoSite, phosphoELM]; Thr366 [HPRD, PhosphoSite, phosphoELM]; Ser799 [HPRD, PhosphoSite, phosphoELM]; Ser803 [HPRD, PhosphoSite, phosphoELM]
Rbl2: Thr639 [HPRD, PhosphoSite, phosphoELM]; Ser1064 [HPRD, PhosphoSite, phosphoELM]; Ser1108 [HPRD, PhosphoSite, phosphoELM]
Src: Ser75 [HPRD, PhosphoSite, phosphoELM]
Stmn1: Ser38 [HPRD, PhosphoSite, phosphoELM]
Syn1: Ser549 [HPRD, PhosphoSite, phosphoELM]; Ser551 [HPRD, PhosphoSite, phosphoELM]

Enzyme: A6KIJ0